A KEGG organism pathway
Organism: Ursus arctos (brown bear) (Eukaryotes > Animals > Mammals > Carnivora)
Genes are placed on KEGG's reference pathway by orthology. The organism may not use every step.

## Interactions and regulation (reference wiring, genes placed by orthology)
  Key: -> activation, -| inhibition, => induced expression, =| repressed expression, --- binding, -+- dissociation, ..> indirect effect, -/- lost interaction, ... state change.
  HGS --- TSG101
  PPIA group (PPIA, 113243926 [PPIA], 113259332 [PPIA], 113264492 [PPIA], 125283078 [PPIA]) --- TNPO3
  TNPO3 --- CPSF7/CPSF6
  CPSF7/CPSF6 --- TNPO3
  TNPO3 --- PPIA group
  RAN --- XPO1
  AFF4 --- CDK9; CCNT1/CCNT2; ELL3 group (ELL3, ELL2, ELL, 125281262 [ELL]); MLLT1/MLLT3
  CDK9 phosphorylates NELFA/NELFB/NELFCD and SUPT4H1/SUPT5H

## Genes
  FURIN (113263719): furin [K01349; EC 3.4.21.75]
  CDK9 (113266439): cyclin-dependent kinase 9 [K02211; EC 2.7.11.22, 2.7.11.23]
  113243926: peptidyl-prolyl cis-trans isomerase A-like [K03767; EC 5.2.1.8]
  PPIA (113257787): peptidyl-prolyl cis-trans isomerase A [K03767; EC 5.2.1.8]
  113259332: peptidyl-prolyl cis-trans isomerase A-like [K03767; EC 5.2.1.8]
  113264492: peptidyl-prolyl cis-trans isomerase A-like [K03767; EC 5.2.1.8]
  PPIA (125282380): peptidyl-prolyl cis-trans isomerase A [K03767; EC 5.2.1.8]
  125283078: peptidyl-prolyl cis-trans isomerase A-like [K03767; EC 5.2.1.8]
  113256790: C-C chemokine receptor type 5 [K04180]
  CXCR4 (113263416): C-X-C chemokine receptor type 4 [K04189]
  EP300 (113241737): histone acetyltransferase p300 [K04498; EC 2.3.1.48]
  CREBBP (113270858): CREB-binding protein isoform X3 [K04498; EC 2.3.1.48]
  KAT2B (113253887): histone acetyltransferase KAT2B isoform X1 [K06062; EC 2.3.1.48]
  KAT2A (113265430): histone acetyltransferase KAT2A isoform X1 [K06062; EC 2.3.1.48]
  CD4 (113257962): T-cell surface glycoprotein CD4 isoform X1 [K06454]
  BST2 (113256678): bone marrow stromal antigen 2 [K06731]
  RAN (113266861): GTP-binding nuclear protein Ran [K07936]
  PIN1 (113242967): peptidyl-prolyl cis-trans isomerase NIMA-interacting 1 [K09578; EC 5.2.1.8]
  MAP1A (113241964): microtubule-associated protein 1 [K10429]
  MAP1B (113255233): microtubule-associated protein 1 [K10429]
  MAP1S (113256688): microtubule-associated protein 1 [K10429]
  113248236: tripartite motif-containing protein 5-like isoform X1 [K10648; EC 2.3.2.27]
  SMARCB1 (113247081): SWI/SNF-related matrix-associated actin-dependent regulator of chromatin subfamily B member 1 isoform X1 [K11648]
  113267793: E3 SUMO-protein ligase RanBP2 isoform X2 [K12172; EC 2.3.2.-]
  HGS (113244507): hepatocyte growth factor-regulated tyrosine kinase substrate isoform X1 [K12182]
  TSG101 (113265122): tumor susceptibility gene 101 protein [K12183]
  CHMP4A (113246033): LOW QUALITY PROTEIN: charged multivesicular body protein 4a [K12194]
  CHMP4B (113258502): charged multivesicular body protein 4b [K12194]
  CHMP6 (113244530): charged multivesicular body protein 6 [K12195]
  VPS4A (113252426): vacuolar protein sorting-associated protein 4A isoform X1 [K12196]
  VPS4B (113253497): vacuolar protein sorting-associated protein 4B [K12196]
  PDCD6IP (113253763): programmed cell death 6-interacting protein isoform X1 [K12200]
  XPO1 (113245218): exportin-1 [K14290]
  NUP153 (113264497): nuclear pore complex protein Nup153 isoform X1 [K14296]
  CPSF7 (113246928): cleavage and polyadenylation specificity factor subunit 7 isoform X2 [K14398]
  CPSF6 (113256292): cleavage and polyadenylation specificity factor subunit 6 isoform X1 [K14398]
  MX1 (113256649): interferon-induced GTP-binding protein Mx1 [K14754]
  MX2 (113256765): interferon-induced GTP-binding protein Mx2 [K14754]
  SUPT4H1 (113268874): transcription elongation factor SPT4 isoform X2 [K15171]
  SUPT5H (113243587): transcription elongation factor SPT5 isoform X2 [K15172]
  NELFA (113245740): negative elongation factor A [K15179]
  NELFB (113248418): negative elongation factor B [K15180]
  NELFCD (113258769): negative elongation factor C/D [K15181]
  ELL3 (113241954): RNA polymerase II elongation factor ELL [K15183]
  ELL2 (113255072): RNA polymerase II elongation factor ELL [K15183]
  ELL (113256720): RNA polymerase II elongation factor ELL [K15183]
  125281262: RNA polymerase II elongation factor ELL [K15183]
  AFF4 (113261726): AF4/FMR2 family member 4 [K15185]
  MLLT1 (113242870): protein ENL isoform X1 [K15187]
  MLLT3 (113260585): protein AF-9 isoform X1 [K15187]
  CCNT1 (113257672): cyclin T [K15188]
  CCNT2 (113263429): cyclin T [K15188]
  TNPO3 (113263942): transportin-3 [K15436]
  BICD1 (113257744): protein bicaudal D homolog 1 isoform X1 [K18739]
  BICD2 (113270097): protein bicaudal D homolog 2 isoform X1 [K18739]
  113251074: LOW QUALITY PROTEIN: DNA dC->dU-editing enzyme APOBEC-3H [K18750; EC 3.5.4.-]
  SAMHD1 (113258570): deoxynucleoside triphosphate triphosphohydrolase SAMHD1 [K22544; EC 3.1.5.-]
  PSIP1 (113260606): PC4 and SFRS1-interacting protein [K25057]
  SERINC5 (113255162): serine incorporator 5 [K25655]
  SERINC3 (113258633): serine incorporator 3 isoform X1 [K25661]
  FEZ1 (113259906): fasciculation and elongation protein zeta-1 [K25663]
  MDFIC (113263146): MyoD family inhibitor domain-containing protein [K27688]

This pathway is Viral life cycle - HIV-1 - Ursus arctos (brown bear).
KEGG pathway uah03250
Class: Genetic Information Processing > Information processing in viruses
